Organism: Gadus morhua. Proteins placed by automatic annotation (unreviewed entries).

Sub-pathway: myo-inositol from D-glucose 6-phosphate
Step 1 of 2: inositol-3-phosphate synthase (EC 5.5.1.4). Genes: isyna1 (A0A8C5ABR8)
  D-glucose 6-phosphate = 1D-myo-inositol 3-phosphate [RHEA:10716]
Step 2 of 2: inositol-phosphate phosphatase (EC 3.1.3.25). Genes: LOC115537551 (A0A8C4Z9D6), ENSGMOG00000009132.2 (A0A8C5ANU6)
  a myo-inositol phosphate + H2O = myo-inositol + phosphate [RHEA:24056]
Step 2 of 2: inositol-phosphate phosphatase (EC 3.1.3.25); D-galactose 1-phosphate phosphatase (EC 3.1.3.94). Genes: LOC115548859 (A0A8C4Z4L0), LOC115537452 (A0A8C5BIU3)
  a myo-inositol phosphate + H2O = myo-inositol + phosphate [RHEA:24056]
  alpha-D-galactose 1-phosphate + H2O = D-galactose + phosphate [RHEA:29315]
  1D-myo-inositol 5-phosphate + H2O = myo-inositol + phosphate [RHEA:44156]
  1D-myo-inositol 1-phosphate + H2O = myo-inositol + phosphate [RHEA:27670]
  1D-myo-inositol 2-phosphate + H2O = myo-inositol + phosphate [RHEA:44152]
  adenosine 2'-phosphate + H2O = adenosine + phosphate [RHEA:37343]
  alpha-D-glucose 1-phosphate + H2O = D-glucose + phosphate [RHEA:19933]
  1D-myo-inositol 6-phosphate + H2O = myo-inositol + phosphate [RHEA:44160]
  1D-myo-inositol 3-phosphate + H2O = myo-inositol + phosphate [RHEA:30739]
  1D-myo-inositol 4-phosphate + H2O = myo-inositol + phosphate [RHEA:30735]
  glycerol 2-phosphate + H2O = glycerol + phosphate [RHEA:13105]
  D-glucose 6-phosphate + H2O = D-glucose + phosphate [RHEA:16689]
  beta-D-fructose 1-phosphate + H2O = D-fructose + phosphate [RHEA:35603]
  scyllo-inositol 1-phosphate + H2O = scyllo-inositol + phosphate [RHEA:82131]
Step 2 of 2: inositol-phosphate phosphatase (EC 3.1.3.25); D-galactose 1-phosphate phosphatase (EC 3.1.3.94). Genes: LOC115548859 (A0A8C5A4X8)
  a myo-inositol phosphate + H2O = myo-inositol + phosphate [RHEA:24056]
  1D-myo-inositol 4-phosphate + H2O = myo-inositol + phosphate [RHEA:30735]
  alpha-D-galactose 1-phosphate + H2O = D-galactose + phosphate [RHEA:29315]
  1D-myo-inositol 6-phosphate + H2O = myo-inositol + phosphate [RHEA:44160]
  1D-myo-inositol 3-phosphate + H2O = myo-inositol + phosphate [RHEA:30739]
  1D-myo-inositol 1-phosphate + H2O = myo-inositol + phosphate [RHEA:27670]
  adenosine 2'-phosphate + H2O = adenosine + phosphate [RHEA:37343]
  alpha-D-glucose 1-phosphate + H2O = D-glucose + phosphate [RHEA:19933]
  1D-myo-inositol 2-phosphate + H2O = myo-inositol + phosphate [RHEA:44152]
  glycerol 2-phosphate + H2O = glycerol + phosphate [RHEA:13105]
  1D-myo-inositol 5-phosphate + H2O = myo-inositol + phosphate [RHEA:44156]
  D-glucose 6-phosphate + H2O = D-glucose + phosphate [RHEA:16689]
  scyllo-inositol 1-phosphate + H2O = scyllo-inositol + phosphate [RHEA:82131]
  beta-D-fructose 1-phosphate + H2O = D-fructose + phosphate [RHEA:35603]

Pathway: myo-inositol biosynthesis (polyol metabolism) in Gadus morhua.
